EMBL GEMs Ketogulonicigenium vulgare WSH 001: Arginine and proline metabolism
Organism: Ketogulonicigenium vulgare WSH 001
30 reactions and 20 genes.
The model file names no subsystems; reactions are grouped by the subsystem or pathway that their identifiers have in BiGG, VMH, KEGG or MetaCyc, so a group may be only a fragment of its pathway.

- N2-Acetyl-L-ornithine + H2O -> Acetate + Ornithine in the cytosol. Acetylornithine deacetylase (EC 3.5.1.16), encoded by YP_005796570.1.
- Carbamoyl phosphate + Ornithine <-> L-Citrulline + H+ + Phosphate in the cytosol. Ornithine carbamoyltransferase (EC 2.1.3.3), encoded by YP_005795570.1.
- L-Aspartate + ATP + L-Citrulline -> AMP + N(omega)-(L-Arginino)succinate + H+ + Diphosphate in the cytosol. Argininosuccinate synthase (EC 6.3.4.5), encoded by YP_005796071.1.
- N(omega)-(L-Arginino)succinate <-> L-Arginine + Fumarate in the cytosol. Argininosuccinate lyase (EC 4.3.2.1), encoded by YP_005793986.1 or YP_005795478.1.
- L-Arginine + Succinyl-CoA -> CoA + H+ + N2-Succinyl-L-arginine in the cytosol. Arginine succinyltransferase (EC 2.3.1.109), no gene assigned.
- 2 H+ + 2 H2O + N2-Succinyl-L-arginine -> CO2 + 2 Ammonium + N2-Succinyl-L-ornithine in the cytosol. Succinylarginine dihydrolase (EC 3.5.3.23), encoded by YP_005795571.1.
- 2-Oxoglutarate + N2-Succinyl-L-ornithine -> L-Glutamate + N2-Succinyl-L-glutamate 5-semialdehyde in the cytosol. Succinylornithine transaminase (EC 2.6.1.81), encoded by YP_005795571.1.
- Acetyl-CoA + L-Glutamate -> N-Acetyl-L-glutamate + CoA + H+ in the cytosol. N-acetylglutamate synthase (EC 2.3.1.1), no gene assigned.
- N-Acetyl-L-glutamate + ATP -> N-Acetyl-L-glutamyl 5-phosphate + ADP in the cytosol. Acetylglutamate kinase (EC 2.7.2.8), encoded by YP_005795898.1.
- N-Acetyl-L-glutamate 5-semialdehyde + NADP+ + Phosphate <-> N-Acetyl-L-glutamyl 5-phosphate + H+ + NADPH in the cytosol. N-acetyl-g-glutamyl-phosphate reductase (EC 1.2.1.38), no gene assigned.
- N2-Acetyl-L-ornithine + 2-Oxoglutarate <-> N-Acetyl-L-glutamate 5-semialdehyde + L-Glutamate in the cytosol. Acetylornithine transaminase (EC 2.6.1.11), encoded by YP_005795571.1.
- N-Acetyl-L-glutamate 5-semialdehyde + H2O -> Acetate + L-Glutamate 5-semialdehyde in the cytosol. N-acetylornithine deacetylase, encoded by YP_005796570.1.
- L-Glutamate 5-semialdehyde -> 1-Pyrroline-5-carboxylate + H+ + H2O in the cytosol. L-glutamate 5-semialdehyde dehydratase (spontaneous), spontaneous (no gene).
- 1-Pyrroline-5-carboxylate + 2 H2O + NAD+ -> L-Glutamate + H+ + NADH in the cytosol. 1-pyrroline-5-carboxylate dehydrogenase (EC 1.5.1.12), encoded by YP_005794645.1 or YP_005795586.1.
- ATP + L-Glutamate -> ADP + L-Glutamate 5-phosphate in the cytosol. Glutamate 5-kinase (EC 2.7.2.11), encoded by YP_005795280.1.
- L-Glutamate 5-phosphate + H+ + NADPH -> L-Glutamate 5-semialdehyde + NADP+ + Phosphate in the cytosol. Glutamate-5-semialdehyde dehydrogenase (EC 1.2.1.41), encoded by YP_005795279.1.
- L-Glutamate 5-phosphate + H+ + NADH -> L-Glutamate 5-semialdehyde + NAD+ + Phosphate in the cytosol. Glutamate 5 semialdehyde dehydrogenase (EC 1.2.1.41), encoded by YP_005795279.1.
- 1-Pyrroline-5-carboxylate + 2 H+ + NADPH -> NADP+ + L-Proline in the cytosol. Pyrroline-5-carboxylate reductase (EC 1.5.1.2), encoded by YP_005794204.1.
- FAD + L-Proline -> 1-Pyrroline-5-carboxylate + FADH2 + H+ in the cytosol. Proline dehydrogenase (EC 1.5.99.8), encoded by YP_005794645.1 or YP_005795586.1.
- H2O + NAD+ + N2-Succinyl-L-glutamate 5-semialdehyde -> 2 H+ + NADH + N2-Succinyl-L-glutamate in the cytosol. Succinylglutamic semialdehyde dehydrogenase (EC 1.2.1.71), no gene assigned.
- H2O + N2-Succinyl-L-glutamate -> L-Glutamate + Succinate in the cytosol. Succinylglutamate desuccinylase (EC 3.5.1.96), no gene assigned.
- H+ + Ornithine -> CO2 + Putrescine in the cytosol. Ornithine Decarboxylase (EC 4.1.1.17), encoded by YP_005795035.1.
- 2-Oxoglutarate + Putrescine -> 4-Aminobutanal + L-Glutamate in the cytosol. Putrescine Transaminase (EC 2.6.1.82), no gene assigned.
- 4-Aminobutanal + H2O + NAD+ -> 4-Aminobutanoate + 2 H+ + NADH in the cytosol. Aminobutyraldehyde dehydrogenase (EC 1.2.1.3), encoded by YP_005795695.1.
- 4-Aminobutanoate + 2-Oxoglutarate -> L-Glutamate + Succinic semialdehyde in the cytosol. 4-aminobutyrate transaminase (EC 2.6.1.19), encoded by YP_005795571.1.
- H2O + NADP+ + Succinic semialdehyde -> 2 H+ + NADPH + Succinate in the cytosol. Succinate-semialdehyde dehydrogenase (NADP) (EC 1.2.1.79), encoded by YP_005795748.1.
- 2-Oxoglutarate + Ornithine -> L-Glutamate + L-Glutamate 5-semialdehyde in the cytosol. Ornithine transaminase (EC 2.6.1.13), encoded by YP_005795571.1.
- Agmatine + H2O -> Putrescine + Urea in the cytosol. Agmatinase (EC 3.5.3.11), encoded by YP_005794720.1.
- H2O + L-Prolinylglycine -> Glycine + L-Proline in the cytosol. Aminopeptidase (pro-gly), encoded by YP_005793869.1 or YP_005794981.1 or YP_005795040.1.
- 2 ATP + L-Glutamine + H2O + Bicarbonate -> 2 ADP + Carbamoyl phosphate + L-Glutamate + 2 H+ + Phosphate in the cytosol. Carbamoyl-phosphate synthase (glutamine-hydrolysing) (EC 6.3.5.5), encoded by YP_005794351.1.

Genes: YP_005795571.1, YP_005795695.1, YP_005795898.1, YP_005796570.1, YP_005794720.1, YP_005793869.1, YP_005794981.1, YP_005795040.1, YP_005793986.1, YP_005795478.1, YP_005796071.1, YP_005794351.1, YP_005795279.1, YP_005795280.1, YP_005795570.1, YP_005795035.1, YP_005794645.1, YP_005795586.1, YP_005794204.1, YP_005795748.1